Thiamine diphosphate biosynthesis in Aspergillus candidus

Class: Cofactor biosynthesis. Proteins placed by automatic annotation (unreviewed entries).

Sub-pathway: thiamine phosphate from 4-amino-2-methyl-5-diphosphomethylpyrimidine and 4-methyl-5-(2-phosphoethyl)-thiazole
Step 1 of 1: thiamine phosphate synthase (EC 2.5.1.3); hydroxyethylthiazole kinase (EC 2.7.1.50). Genes: BDW47DRAFT_98566 (A0A2I2FMD7)
  2-(2-carboxy-4-methylthiazol-5-yl)ethyl phosphate + 4-amino-2-methyl-5-(diphosphooxymethyl)pyrimidine + 2 H(+) = thiamine phosphate + CO2 + diphosphate [RHEA:47848]
  4-methyl-5-(2-phosphooxyethyl)-thiazole + 4-amino-2-methyl-5-(diphosphooxymethyl)pyrimidine + H(+) = thiamine phosphate + diphosphate [RHEA:22328]
  2-[(2R,5Z)-2-carboxy-4-methylthiazol-5(2H)-ylidene]ethyl phosphate + 4-amino-2-methyl-5-(diphosphooxymethyl)pyrimidine + 2 H(+) = thiamine phosphate + CO2 + diphosphate [RHEA:47844]
  5-(2-hydroxyethyl)-4-methylthiazole + ATP = 4-methyl-5-(2-phosphooxyethyl)-thiazole + ADP + H(+) [RHEA:24212]

Not placed at a step:
Member. Genes: BDW47DRAFT_122020 (A0A2I2FNQ5)
  N(6)-(pyridoxal phosphate)-L-lysyl-[4-amino-5-hydroxymethyl-2-methylpyrimidine phosphate synthase] + L-histidyl-[4-amino-5-hydroxymethyl-2-methylpyrimidine phosphate synthase] + 2 Fe(3+) + 4 H2O = L-lysyl-[4-amino-5-hydroxymethyl-2-methylpyrimidine phosphate synthase] + (2S)-2-amino-5-hydroxy-4-oxopentanoyl-[4-amino-5-hydroxymethyl-2-methylpyrimidine phosphate synthase] + 4-amino-2-methyl-5-(phosphooxymethyl)pyrimidine + 3-oxopropanoate + 2 Fe(2+) + 2 H(+) [RHEA:65756]
Other members. Genes: BDW47DRAFT_97652 (A0A2I2FPY5)
